Organism: Micromonospora craterilacus. Proteins placed by automatic annotation (unreviewed entries).

Sub-pathway: 5-aminolevulinate from L-glutamyl-tRNA(Glu)
Step 1 of 2: glutamyl-tRNA reductase (EC 1.2.1.70). Genes: hemA (C1I95_18035, A0A2W2EHB9)
  (S)-4-amino-5-oxopentanoate + tRNA(Glu) + NADP(+) = L-glutamyl-tRNA(Glu) + NADPH + H(+) [RHEA:12344]
Step 2 of 2: glutamate-1-semialdehyde 2,1-aminomutase (EC 5.4.3.8). Genes: hemL (C1I95_03855, A0A2W2F4N0)
  (S)-4-amino-5-oxopentanoate = 5-aminolevulinate [RHEA:14265]

Sub-pathway: coproporphyrinogen-III from 5-aminolevulinate
Step 1 of 4: porphobilinogen synthase (EC 4.2.1.24). Genes: C1I95_18020 (A0A2W2DWL5)
  2 5-aminolevulinate = porphobilinogen + 2 H2O + H(+) [RHEA:24064]
Step 4 of 4: uroporphyrinogen decarboxylase (EC 4.1.1.37). Genes: hemE (C1I95_26260, A0A2W2E6G1)
  uroporphyrinogen III + 4 H(+) = coproporphyrinogen III + 4 CO2 [RHEA:19865]

Pathway: protoporphyrin-IX biosynthesis (porphyrin-containing compound metabolism) in Micromonospora craterilacus.
